One subsystem of EMBL GEMs Nocardia transvalensis NBRC 15921, a genome-scale metabolic model of Nocardia transvalensis NBRC 15921: 21 reactions and 26 genes.
The model file names no subsystems; reactions are grouped by the subsystem or pathway that their identifiers have in BiGG, VMH, KEGG or MetaCyc, so a group may be only a fragment of its pathway.

reaction | equation | compartment | EC | gene rule | PMID
Adenylosuccinate synthase | L-Aspartate + GTP + IMP → N6-(1,2-Dicarboxyethyl)-AMP + GDP + 2 H+ + Phosphate | cytosol | 6.3.4.4 | WP_040751383.1 | -
Adenylsuccinate lyase | N6-(1,2-Dicarboxyethyl)-AMP ⇌ AMP + Fumarate | cytosol | 4.3.2.2 | WP_040745273.1 or WP_051162324.1 | -
Adenylosuccinate lyase | (S)-2-[5-Amino-1-(5-phospho-D-ribosyl)imidazole-4-carboxamido]succinate ⇌ 5-Amino-1-(5-Phospho-D-ribosyl)imidazole-4-carboxamide + Fumarate | cytosol | 4.3.2.2 | WP_040745273.1 or WP_051162324.1 | -
Phosphoribosylaminoimidazolecarboxamide formyltransferase | 10-Formyltetrahydrofolate + 5-Amino-1-(5-Phospho-D-ribosyl)imidazole-4-carboxamide ⇌ 5-Formamido-1-(5-phospho-D-ribosyl)imidazole-4-carboxamide + 5,6,7,8-Tetrahydrofolate | cytosol | 2.1.2.3 | WP_040750665.1 | -
IMP cyclohydrolase | H2O + IMP ⇌ 5-Formamido-1-(5-phospho-D-ribosyl)imidazole-4-carboxamide | cytosol | 3.5.4.10 | WP_040750665.1 | -
Phosphoribosylglycinamide formyltransferase | 10-Formyltetrahydrofolate + N1-(5-Phospho-D-ribosyl)glycinamide ⇌ N2-Formyl-N1-(5-phospho-D-ribosyl)glycinamide + H+ + 5,6,7,8-Tetrahydrofolate | cytosol | 2.1.2.2 | WP_083905268.1 or WP_085995824.1 | -
Phosphoribosylformylglycinamidine synthase | ATP + N2-Formyl-N1-(5-phospho-D-ribosyl)glycinamide + L-Glutamine + H2O → ADP + 2-(Formamido)-N1-(5-phospho-D-ribosyl)acetamidine + L-Glutamate + H+ + Phosphate | cytosol | 6.3.5.3 | WP_040745299.1 and WP_040745308.1 | -
Phosphoribosylaminoimidazole synthase | ATP + 2-(Formamido)-N1-(5-phospho-D-ribosyl)acetamidine → ADP + 5-amino-1-(5-phospho-D-ribosyl)imidazole + 2 H+ + Phosphate | cytosol | 6.3.3.1 | WP_051160961.1 | -
Aspartate carbamoyltransferase | L-Aspartate + Carbamoyl phosphate → N-Carbamoyl-L-aspartate + H+ + Phosphate | cytosol | 2.1.3.2 | WP_040748775.1 | -
Dihydroorotase | (S)-Dihydroorotate + H2O ⇌ N-Carbamoyl-L-aspartate + H+ | cytosol | 3.5.2.3 | WP_040748774.1 | -
CTP synthase (glutamine) | ATP + L-Glutamine + H2O + UTP → ADP + CTP + L-Glutamate + 2 H+ + Phosphate | cytosol | 6.3.4.2 | WP_085995672.1 | -
Dihydoorotic acid dehydrogenase (quinone8) | (S)-Dihydroorotate + Ubiquinone-8 → Orotate + Ubiquinol-8 | cytosol | - | WP_040754329.1 | -
Orotate phosphoribosyltransferase | Orotidine 5'-phosphate + Diphosphate ⇌ Orotate + 5-Phospho-alpha-D-ribose 1-diphosphate | cytosol | 2.4.2.10 | WP_040751436.1 | -
Glutamine phosphoribosyldiphosphate amidotransferase | L-Glutamine + H2O + 5-Phospho-alpha-D-ribose 1-diphosphate → L-Glutamate + Diphosphate + 5-Phospho-beta-D-ribosylamine | cytosol | 2.4.2.14 | WP_040745319.1 or WP_040747762.1 | -
Phosphoribosylglycinamide synthase | ATP + Glycine + 5-Phospho-beta-D-ribosylamine ⇌ ADP + N1-(5-Phospho-D-ribosyl)glycinamide + H+ + Phosphate | cytosol | 6.3.4.13 | WP_040745268.1 | -
Dihydroorotic acid (menaquinone-8) | (S)-Dihydroorotate + Menaquinone 8 → Menaquinol 8 + Orotate | cytosol | - | WP_040754329.1 | -
IMP dehydrogenase | H2O + IMP + NAD+ → H+ + NADH + Xanthosine 5'-phosphate | cytosol | 1.1.1.205 | WP_040747927.1 or WP_040748241.1 or (WP_040746109.1 and WP_040746110.1 and WP_040748111.1) | -
GMP synthase | ATP + Ammonium + Xanthosine 5'-phosphate → AMP + GMP + 2 H+ + Diphosphate | cytosol | 6.3.5.2 | WP_040754314.1 | -
GMP synthase | ATP + L-Glutamine + H2O + Xanthosine 5'-phosphate → AMP + L-Glutamate + GMP + 2 H+ + Diphosphate | cytosol | 6.3.5.2 | WP_040746133.1 or WP_040754314.1 | -
Orotidine-5'-phosphate decarboxylase | H+ + Orotidine 5'-phosphate → CO2 + UMP | cytosol | 4.1.1.23 | WP_040748770.1 | -
Phosphoribosylaminoimidazolesuccinocarboxamide synthase | 5-amino-1-(5-phospho-D-ribosyl)imidazole-4-carboxylate + L-Aspartate + ATP → (S)-2-[5-Amino-1-(5-phospho-D-ribosyl)imidazole-4-carboxamido]succinate + ADP + H+ + Phosphate | cytosol | 6.3.2.6 | WP_040747033.1 | -

Subsystem: Purine and Pyrimidine Biosynthesis